Organism: Corynebacterium aurimucosum ATCC 700975. Proteins placed by automatic annotation (unreviewed entries).

Sub-pathway: D-glyceraldehyde 3-phosphate and glycerone phosphate from D-glucose
Step 2 of 4: glucose-6-phosphate isomerase (EC 5.3.1.9). Genes: pgi (cauri_0799, C3PEZ2)
  alpha-D-glucose 6-phosphate = beta-D-fructose 6-phosphate [RHEA:11816]
Step 3 of 4: 6-phosphofructokinase (EC 2.7.1.11). Genes: pfkA (cauri_1116, C3PFV5)
  beta-D-fructose 6-phosphate + ATP = beta-D-fructose 1,6-bisphosphate + ADP + H(+) [RHEA:16109]
Step 4 of 4: fructose-bisphosphate aldolase (EC 4.1.2.13). Genes: fda (cauri_2304, C3PJK9)
  beta-D-fructose 1,6-bisphosphate = D-glyceraldehyde 3-phosphate + dihydroxyacetone phosphate [RHEA:14729]

Sub-pathway: D-glyceraldehyde 3-phosphate from glycerone phosphate
Step 1 of 1: triose-phosphate isomerase (EC 5.3.1.1). Genes: tpi (cauri_1202, C3PG41)
  D-glyceraldehyde 3-phosphate = dihydroxyacetone phosphate [RHEA:18585]

Sub-pathway: pyruvate from D-glyceraldehyde 3-phosphate
Step 3 of 5: phosphoglycerate mutase (2,3-diphosphoglycerate-dependent) (EC 5.4.2.11); phosphoglycerate mutase (2,3-diphosphoglycerate-independent) (EC 5.4.2.12). Genes: gpmA (cauri_0285, C3PKE8)
  (2R)-2-phosphoglycerate = (2R)-3-phosphoglycerate [RHEA:15901]
Step 5 of 5: pyruvate kinase (EC 2.7.1.40). Genes: pyk (cauri_1612, C3PHA1)
  pyruvate + ATP = phosphoenolpyruvate + ADP + H(+) [RHEA:18157]

Not placed at a step:
Other members. Genes: cauri_0508 (C3PLA1)

Pathway: glycolysis (carbohydrate degradation) in Corynebacterium aurimucosum ATCC 700975.
